IMP biosynthesis via de novo pathway in Cyprinus carpio carpio

Class: Purine metabolism. Proteins placed by automatic annotation (unreviewed entries).

Other members. Genes: ENSCCRG00000015808.2 (A0A8C1B9U6), ENSCCRG00000033757.2 (A0A8C1DJ65), ENSCCRG00000006516.2 (A0A9R1SCR3)
